Organism: Burkholderia paludis. Proteins placed by automatic annotation (unreviewed entries).

Sub-pathway: 1-deoxy-D-xylulose 5-phosphate from D-glyceraldehyde 3-phosphate and pyruvate
Step 1 of 1: 1-deoxy-D-xylulose-5-phosphate synthase (EC 2.2.1.7). Genes: dxs (BPA30113_05902, A0A6J5D4F8)
  D-glyceraldehyde 3-phosphate + pyruvate + H(+) = 1-deoxy-D-xylulose 5-phosphate + CO2 [RHEA:12605]

Pathway: 1-deoxy-D-xylulose 5-phosphate biosynthesis (metabolic intermediate biosynthesis) in Burkholderia paludis.
